Pathway: Protein processing in endoplasmic reticulum - Helcobacillus massiliensis
KEGG pathway hmm04141
Organism: Helcobacillus massiliensis (Prokaryotes > Bacteria > Actinomycetota > Helcobacillus)
The steps and any description are KEGG's general ones. This genome's genes are matched to them by orthology.
Only part of this genome's gene assignments is listed here.
Class: Genetic Information Processing > Folding, sorting and degradation

The endoplasmic reticulum (ER) is a subcellular organelle where proteins are folded with the help of lumenal chaperones. Newly synthesized peptides enter the ER via the sec61 pore and are glycosylated. Correctly folded proteins are packaged into transport vesicles that shuttle them to the Golgi complex. Misfolded proteins are retained within the ER lumen in complex with molecular chaperones. Proteins that are terminally misfolded bind to BiP and are directed toward degradation through the proteasome in a process called ER-associated degradation (ERAD). Accumulation of misfolded proteins in the ER causes ER stress and activates a signaling pathway called the unfolded protein response (UPR). In certain severe situations, however, the protective mechanisms activated by the UPR are not sufficient to restore normal ER function and cells die by apoptosis.

## Genes
- R3I40_10155: HSP90 family protein [K04079]
